Organism: Kribbella soli. Proteins placed by automatic annotation (unreviewed entries).

Sub-pathway: L-homoserine from L-aspartate
Step 1 of 3: aspartate kinase (EC 2.7.2.4). Genes: E0H45_13405 (A0A4R0HN14)
  L-aspartate + ATP = 4-phospho-L-aspartate + ADP [RHEA:23776]
Step 2 of 3: aspartate-semialdehyde dehydrogenase (EC 1.2.1.11). Genes: asd (E0H45_28715, A0A4R0HA78), asd (E0H45_13410, A0A4R0HLY8)
  L-aspartate 4-semialdehyde + phosphate + NADP(+) = 4-phospho-L-aspartate + NADPH + H(+) [RHEA:24284]
Step 3 of 3: homoserine dehydrogenase (EC 1.1.1.3). Genes: E0H45_36470 (A0A4R0H1W3)
  L-homoserine + NAD(+) = L-aspartate 4-semialdehyde + NADH + H(+) [RHEA:15757]
  L-homoserine + NADP(+) = L-aspartate 4-semialdehyde + NADPH + H(+) [RHEA:15761]

Sub-pathway: L-methionine from L-homocysteine (MetH route)
Step 1 of 1: methionine synthase (EC 2.1.1.13). Genes: metH (E0H45_03980, A0A4R0HGS3)
  (6S)-5-methyl-5,6,7,8-tetrahydrofolate + L-homocysteine = (6S)-5,6,7,8-tetrahydrofolate + L-methionine [RHEA:11172]

Pathway: L-methionine biosynthesis via de novo pathway (amino-acid biosynthesis) in Kribbella soli.
